# Ppfia3
Organism: Mus musculus (translated from human by orthology)
Evidence: text mining, prediction, high-throughput screens or automatic expansion of pathway diagrams; not curated as such by hand
Identifier: P60469
Protein name: Liprin-alpha-3

Text-mined or predicted regulation:
- Cdk1 (Cyclin-dependent kinase 1) acts on Ppfia3 [NetworKIN; PMID 17570479]
- Gsk3b (Glycogen synthase kinase-3 beta) acts on Ppfia3 [NetworKIN; PMID 17570479]
- Transcription factors without a cited paper, each regulates transcription of Ppfia3: Arid2, Atf7, Bhlhe40, Cebpd, Creb1, Creb3l1, Crem, E2f4, E2f6, Foxk2, Foxp2, Gm28047, Hbp1, Hmgn3, Hsf1, Irf1, Kdm5b, Klf1, Klf13, Klf5, Klf9, Max, Mnt, Mxi1, Myc, Mycn, Neurod1, Nfe2l2, Nfkb1, Nfya, Nfyb, Nrf1, Rara, Six5, Sp2, Srebf1, Srf, Tbp, Tgif2, Thap1, Zbtb7a, Zfp384, Zhx1, Zkscan1 [ReMap, DoRothEA confidence D]; Cebpa [ARACNe-GTEx, PAZAR, DoRothEA confidence D]; Ctcf, Ets1, Fos, Hnf4a, Mitf, Tfap2c [PAZAR, DoRothEA confidence D]; Egr1 [PAZAR, ReMap, DoRothEA confidence B]; Maz, Sox9, Sp1 [HOCOMOCO, ReMap, DoRothEA confidence C]; Rxra [ENCODE-proximal]; Sp4, Znf740 [JASPAR, ReMap, DoRothEA confidence C]